# Phytohormone action > salicylic acid > perception and signal transduction

Organism: Carica papaya
Source: MapMan bin assignment (PLAZA 5.0)

Phytohormone action > salicylic acid > perception and signal transduction > receptor protein (NPR3/4) (2):
- Cpa.g.sc135.42
- Cpa.g.sc50.119

Phytohormone action > salicylic acid > perception and signal transduction > receptor protein (NPR1) (1):
Cpa.g.sc61.4

Identifier: 11.8.2
Parent bin: Phytohormone action > salicylic acid
Child terms with annotated genes: Phytohormone action > salicylic acid > perception and signal transduction > receptor protein (NPR3/4) (2); Phytohormone action > salicylic acid > perception and signal transduction > receptor protein (NPR1) (1)
